MapMan bin: DNA damage response > homologous recombination repair (HR) > BRCA1-BARD1 DNA-damage response heterodimer
Species: Pisum sativum
Database: MapMan bin assignment (PLAZA 5.0)
Identifier: 14.3.1
Parent bin: DNA damage response > homologous recombination repair (HR)
Child terms with annotated genes: DNA damage response > homologous recombination repair (HR) > BRCA1-BARD1 DNA-damage response heterodimer > component BRCA1/BARD1 (3)

DNA damage response > homologous recombination repair (HR) > BRCA1-BARD1 DNA-damage response heterodimer > component BRCA1/BARD1 (3):
Psat5g241520, Psat1g191360, Psat3g055520
